Organism: Streptomyces seoulensis. Proteins placed by automatic annotation (unreviewed entries).

Sub-pathway: acetyl-CoA from acetate
Step 1 of 2: acetate kinase (EC 2.7.2.1). Genes: ackA (D0Z67_20240, A0A4P6TZS8)
  acetate + ATP = acetyl phosphate + ADP [RHEA:11352]
Step 2 of 2: phosphate acetyltransferase (EC 2.3.1.8). Genes: D0Z67_20245 (A0A4P6TZQ8)
  acetyl-CoA + phosphate = acetyl phosphate + CoA [RHEA:19521]

Pathway: acetyl-CoA biosynthesis (metabolic intermediate biosynthesis) in Streptomyces seoulensis.
